Linoleic acid metabolism - Yersinia similis
KEGG pathway ysi00591
Organism: Yersinia similis (Prokaryotes > Bacteria > Enterobacteria > Yersinia)
Genes are placed on KEGG's reference pathway by orthology. The organism may not use every step.
Class: Metabolism > Lipid metabolism

## Reactions
- Phosphatidylcholine => Linoleate. Phosphatidylcholine + H2O <=> 1-Acyl-sn-glycero-3-phosphocholine + Linoleate (R07064, EC 3.1.1.4). Catalysed by phospholipase A1/A2: BF17_09040.
- Linoleate => (6Z,9Z,12Z)-Octadecatrienoic acid. Linoleate + 2 Reduced ferredoxin + Oxygen + 2 H+ <=> (6Z,9Z,12Z)-Octadecatrienoic acid + 2 Oxidized ferredoxin + 2 H2O (R07063, EC 1.14.19.46). Catalysed by sn-1 linoleoyl-lipid 6-desaturase: BF17_18735, BF17_18740.
